# Predicted complex KIF6-SNX16
Organism: Homo sapiens
Complex Portal accession: CPX-18937

Components:
SNX16 (Sorting nexin-16, UniProt P57768)
KIF6 (Kinesin-like protein KIF6, UniProt Q6ZMV9)

hu.MAP: huMAP3_00623.1
Evidence: machine learning method evidence used in automatic assertion (ECO:0008004)